Proline degradation in Natrinema J7-2

Genome GCF_000281695.1 (Euryarchaeota); 2 of 2 orthologous groups present.

- AdhE, Succinate-semialdehyde dehydrogenase (COG1012; EC 1.2.1.16): NJ7G_RS00815 (WP_014862687.1, 503 aa), NJ7G_RS04340 (WP_049888121.1, 479 aa), NJ7G_RS04805 (WP_014863404.1, 493 aa), NJ7G_RS04875 (WP_014863419.1, 505 aa), NJ7G_RS08180 (WP_014864047.1, 510 aa), NJ7G_RS14025 (WP_014865135.1, 489 aa)
  (1) succinate semialdehyde + NADP(+) + H2O = succinate + NADPH + 2 H(+). (2) succinate semialdehyde + NAD(+) + H2O = succinate + NADH + 2 H(+)
- PutA, Proline dehydrogenase (COG0506; EC 1.5.5.2): NJ7G_RS08205 (WP_014864052.1, 279 aa)
  L-proline + a quinone = (S)-1-pyrroline-5-carboxylate + a quinol + H(+)
